Tricarboxylic acid cycle in Caldibacillus debilis GB1

Class: Carbohydrate metabolism. Proteins placed by automatic annotation (unreviewed entries).

Sub-pathway: (S)-malate from fumarate
Step 1 of 1: fumarate hydratase (EC 4.2.1.2). Genes: fumC (Cdeb_01560, A0A420VDY7)
  (S)-malate = fumarate + H2O [RHEA:12460]

Sub-pathway: isocitrate from oxaloacetate
Step 1 of 2: citrate synthase (unknown stereospecificity) (EC 2.3.3.16); citrate (Si)-synthase (EC 2.3.3.1). Genes: Cdeb_02909 (A0A420VJE3)
  oxaloacetate + acetyl-CoA + H2O = citrate + CoA + H(+) [RHEA:16845]
Step 2 of 2: aconitate hydratase (EC 4.2.1.3). Genes: Cdeb_02349 (A0A420VK32)
  citrate = D-threo-isocitrate [RHEA:10336]

Sub-pathway: succinate from succinyl-CoA (ligase route)
Step 1 of 1: succinate--CoA ligase (ADP-forming) (EC 6.2.1.5); succinate--CoA ligase (GDP-forming) (EC 6.2.1.4). Genes: sucD (Cdeb_02130, A0A420VBJ7), sucC (Cdeb_02131, A0A420VBM5)
  succinate + ATP + CoA = succinyl-CoA + ADP + phosphate [RHEA:17661]
  GTP + succinate + CoA = succinyl-CoA + GDP + phosphate [RHEA:22120]
